MapMan bin: Lipid metabolism > glycerolipid biosynthesis > phosphatidylserine > base-exchange pathway
Species: Lonicera japonica
Database: MapMan bin assignment (PLAZA 5.0)
Identifier: 5.2.6.1
Parent bin: Lipid metabolism > glycerolipid biosynthesis > phosphatidylserine
Child terms with annotated genes: Lipid metabolism > glycerolipid biosynthesis > phosphatidylserine > base-exchange pathway > base-exchange-type phosphatidylserine synthase (1)

Lipid metabolism > glycerolipid biosynthesis > phosphatidylserine > base-exchange pathway > base-exchange-type phosphatidylserine synthase (1):
- Lj6A750T93
